A KEGG organism pathway
Organism: Candidatus Planktophila dulcis (Prokaryotes > Bacteria > Actinomycetota > Planktophila)
Genes are placed on KEGG's reference pathway by orthology. The organism may not use every step.

Reactions
L-Aspartate => 4-Phospho-L-aspartate. ATP + L-Aspartate <=> ADP + 4-Phospho-L-aspartate (R00480, EC 2.7.2.4). Catalysed by aspartate kinase: A1s21155_06475.
Pyruvate + L-Aspartate 4-semialdehyde => (2S,4S)-4-Hydroxy-2,3,4,5-tetrahydrodipicolinate. L-Aspartate 4-semialdehyde + Pyruvate <=> (2S,4S)-4-Hydroxy-2,3,4,5-tetrahydrodipicolinate + H2O (R10147, EC 4.3.3.7). Catalysed by 4-hydroxy-tetrahydrodipicolinate synthase: A1s21155_04450.
(2S,4S)-4-Hydroxy-2,3,4,5-tetrahydrodipicolinate => 2,3,4,5-Tetrahydrodipicolinate. 2,3,4,5-Tetrahydrodipicolinate + NAD+ + H2O <=> (2S,4S)-4-Hydroxy-2,3,4,5-tetrahydrodipicolinate + NADH + H+ (R04198, EC 1.17.1.8). Catalysed by 4-hydroxy-tetrahydrodipicolinate reductase: A1s21155_04475.
(2S,4S)-4-Hydroxy-2,3,4,5-tetrahydrodipicolinate => 2,3,4,5-Tetrahydrodipicolinate. 2,3,4,5-Tetrahydrodipicolinate + NADP+ + H2O <=> (2S,4S)-4-Hydroxy-2,3,4,5-tetrahydrodipicolinate + NADPH + H+ (R04199, EC 1.17.1.8). Catalysed by 4-hydroxy-tetrahydrodipicolinate reductase: A1s21155_04475.

Other genes on the map
A1s21155_06470: aspartate-semialdehyde dehydrogenase [K00133; EC 1.2.1.11]

This pathway is Monobactam biosynthesis - Candidatus Planktophila dulcis.
KEGG pathway plak00261
Class: Metabolism > Biosynthesis of other secondary metabolites
